A KEGG organism pathway
Organism: Sphingomonas nostoxanthinifaciens (Prokaryotes > Bacteria > Alphaproteobacteria > Sphingomonas)
The steps and any description are KEGG's general ones. This genome's genes are matched to them by orthology.
Only part of this genome's gene assignments is listed here.

Reaction sequence 1:
1. D-Glucose 1-phosphate => ADP-glucose. ATP + D-Glucose 1-phosphate <=> Diphosphate + ADP-glucose (R00948, EC 2.7.7.27). Catalysed by glucose-1-phosphate adenylyltransferase: glgC (K8P63_12945).
2. ADP-glucose => Amylose. ADP-glucose + Amylose <=> ADP + Amylose (R02421, EC 2.4.1.21). Catalysed by starch synthase: glgA (K8P63_12940).
3. Amylose <=> Starch (R02110, EC 2.4.1.18). Catalysed by 1,4-alpha-glucan branching enzyme: glgB (K8P63_12950).
4. Starch => Maltodextrin. Starch + n H2O <=> (n+1) Maltodextrin (R11261, EC 3.2.1.68). Catalysed by isoamylase: glgX (K8P63_12955).
5. Maltodextrin <=> 1-alpha-D-[(1->4)-alpha-D-Glucosyl](n-1)-alpha-D-glucopyranoside (R01824, EC 5.4.99.15). Catalysed by (1->4)-alpha-D-glucan 1-alpha-D-glucosylmutase: treY (K8P63_12970).
6. 1-alpha-D-[(1->4)-alpha-D-Glucosyl](n-1)-alpha-D-glucopyranoside => alpha,alpha-Trehalose. 1-alpha-D-[(1->4)-alpha-D-Glucosyl](n-1)-alpha-D-glucopyranoside + H2O <=> alpha,alpha-Trehalose + Maltodextrin (R11256, EC 3.2.1.141). Catalysed by maltooligosyltrehalose trehalohydrolase: treZ (K8P63_12960).

Further reactions:
  D-Glucose 1-phosphate => UDP-glucose. UTP + D-Glucose 1-phosphate <=> Diphosphate + UDP-glucose (R00289, EC 2.7.7.9). Catalysed by UTP--glucose-1-phosphate uridylyltransferase: galU (K8P63_14485).
  Starch => D-Glucose 1-phosphate. Starch + Orthophosphate <=> Amylose + D-Glucose 1-phosphate (R02111, EC 2.4.1.1). Catalysed by 4-alpha-glucanotransferase: malQ (K8P63_12965).
  D-Glucose 1-phosphate <=> D-Glucose 6-phosphate (R08639, EC 5.4.2.2). Catalysed by phosphoglucomutase: K8P63_07535.
  D-Glucose => D-Glucose 6-phosphate. ATP + D-Glucose <=> ADP + D-Glucose 6-phosphate (R00299, EC 2.7.1.2). Catalysed by glucokinase: K8P63_14175.
  alpha,alpha-Trehalose => D-Glucose. alpha,alpha-Trehalose + H2O <=> 2 D-Glucose (R00010, EC 3.2.1.28). Catalysed by alpha,alpha-trehalase: treF (K8P63_07465).
  D-Glucose 6-phosphate <=> D-Fructose 6-phosphate (R00771, EC 5.3.1.9). Catalysed by transaldolase / glucose-6-phosphate isomerase: K8P63_14090.
  alpha,alpha'-Trehalose 6-phosphate => alpha,alpha-Trehalose. alpha,alpha'-Trehalose 6-phosphate + H2O <=> alpha,alpha-Trehalose + Orthophosphate (R02778, EC 3.1.3.12). Catalysed by trehalose 6-phosphate phosphatase: otsB (K8P63_03190).
  Cellobiose => D-Glucose. Cellobiose + H2O <=> 2 D-Glucose (R00306, EC 3.2.1.21). Catalysed by beta-glucosidase: K8P63_03350, K8P63_06665, K8P63_08575, K8P63_11895, K8P63_12560, K8P63_17045; beta-glucosidase: K8P63_10485, K8P63_11455, K8P63_11890.
  Cellodextrin => Cellobiose + D-Glucose. Cellodextrin + (n-2) H2O <=> (n-2) D-Glucose + Cellobiose (R02887, EC 3.2.1.21). Catalysed by beta-glucosidase: K8P63_03350, K8P63_06665, K8P63_08575, K8P63_11895, K8P63_12560, K8P63_17045; beta-glucosidase: K8P63_10485, K8P63_11455, K8P63_11890.
  Maltose => D-Glucose. Maltose + H2O <=> 2 D-Glucose (R00028, EC 3.2.1.20). Catalysed by alpha-glucosidase: K8P63_12065.
  Maltose => D-Glucose + Amylose. Amylose + n D-Glucose <=> n Maltose (R05196, EC 2.4.1.25). Catalysed by 4-alpha-glucanotransferase: malQ.
  Sucrose => D-Glucose + D-Fructose. Sucrose + H2O <=> D-Fructose + D-Glucose (R00801, EC 3.2.1.20). Catalysed by alpha-glucosidase: K8P63_12065.
  beta-D-Glucoside => D-Glucose. beta-D-Glucoside + H2O <=> D-Glucose + ROH (R03527, EC 3.2.1.21). Catalysed by beta-glucosidase: K8P63_03350, K8P63_06665, K8P63_08575, K8P63_11895, K8P63_12560, K8P63_17045; beta-glucosidase: K8P63_10485, K8P63_11455, K8P63_11890.

This pathway is Starch and sucrose metabolism - Sphingomonas nostoxanthinifaciens.
KEGG pathway snos00500
Class: Metabolism > Carbohydrate metabolism

Modules complete in this genome:
  Trehalose biosynthesis, D-glucose-1P => trehalose (M00565)
  Glycogen biosynthesis, glucose-1P => glycogen/starch (M00854)
